Organism: Ehrlichia sennetsu str. Miyayama. Proteins placed by automatic annotation (unreviewed entries).

Sub-pathway: 5-amino-6-(D-ribitylamino)uracil from GTP
Step 1 of 4: GTP cyclohydrolase II (EC 3.5.4.25). Genes: ribA (NSE_0745, Q2GD25)
  GTP + 4 H2O = 2,5-diamino-6-hydroxy-4-(5-phosphoribosylamino)-pyrimidine + formate + 2 phosphate + 3 H(+) [RHEA:23704]
Step 2 of 4: diaminohydroxyphosphoribosylaminopyrimidine deaminase (EC 3.5.4.26); 5-amino-6-(5-phosphoribosylamino)uracil reductase (EC 1.1.1.193). Genes: ribD (NSE_0499, Q2GDR3)
  2,5-diamino-6-hydroxy-4-(5-phosphoribosylamino)-pyrimidine + H2O + H(+) = 5-amino-6-(5-phospho-D-ribosylamino)uracil + NH4(+) [RHEA:21868]
  5-amino-6-(5-phospho-D-ribitylamino)uracil + NADP(+) = 5-amino-6-(5-phospho-D-ribosylamino)uracil + NADPH + H(+) [RHEA:17845]

Sub-pathway: riboflavin from 2-hydroxy-3-oxobutyl phosphate and 5-amino-6-(D-ribitylamino)uracil
Step 1 of 2: 6,7-dimethyl-8-ribityllumazine synthase (EC 2.5.1.78). Genes: ribE-1 (NSE_0401, Q2GE08)
  (2S)-2-hydroxy-3-oxobutyl phosphate + 5-amino-6-(D-ribitylamino)uracil = 6,7-dimethyl-8-(1-D-ribityl)lumazine + phosphate + 2 H2O + H(+) [RHEA:26152]

Not placed at a step:
Other members. Genes: ribB (NSE_0649, Q2GDB9)

Pathway: riboflavin biosynthesis (cofactor biosynthesis) in Ehrlichia sennetsu str. Miyayama.
